Arginine biosynthesis in Murdochiella vaginalis Marseille-P2341T

Genome GCF_900119705.1 (Tissierellia); 1 of 12 orthologous groups present.

- ArgF, Ornithine carbamoyltransferase (COG0078; EC 2.1.3.3): BN8034_RS05145 (WP_071705599.1, 334 aa)
  carbamoyl phosphate + L-ornithine = L-citrulline + phosphate + H(+)
Not found in this genome: ArgA (COG1246), ArgJ (COG1364), ArgB (COG0548), ArgC (COG0002), ArgD (COG0160), ArgD (COG4992), ArgE (COG0624), CarA (COG0505), CarB (COG0458), ArgG (COG0137), ArgH (COG0165)
